MapMan bin: RNA biosynthesis > organelle machinery > RNA polymerase activities > plastid-encoded RNA polymerase (PEP) complex > essential co-factor components > component PAP10/TrxZ
Species: Avicennia marina
Database: MapMan bin assignment (PLAZA 5.0)
Identifier: 15.6.1.2.2.10
Parent bin: RNA biosynthesis > organelle machinery > RNA polymerase activities > plastid-encoded RNA polymerase (PEP) complex > essential co-factor components

Genes assigned to this bin (1):
- MSTRG.16982
